FAD biosynthesis in Sphaerospermopsis reniformis

Class: Cofactor biosynthesis. Proteins placed by automatic annotation (unreviewed entries).

Sub-pathway: FAD from FMN
Step 1 of 1: FAD synthase (EC 2.7.7.2); riboflavin kinase (EC 2.7.1.26). Genes: SR1949_20970 (A0A480A0T3)
  FMN + ATP + H(+) = FAD + diphosphate [RHEA:17237]
  riboflavin + ATP = FMN + ADP + H(+) [RHEA:14357]
